Organism: Candidatus Sumerlaea chitinivorans, genome GCA_003290465.1 (Other_Bacteria); 7 of 12 orthologous groups of one pathway present.

- MetL1, Aspartate kinase (COG0527; EC 2.7.2.4): BRCON_0495 (AXA35272.1, 408 aa)
  L-aspartate + ATP = 4-phospho-L-aspartate + ADP
- Asd, Aspartate-semialdehyde dehydrogenase (COG0136; EC 1.2.1.11): BRCON_1551 (AXA36328.1, 342 aa)
  L-aspartate 4-semialdehyde + phosphate + NADP(+) = 4-phospho-L-aspartate + NADPH + H(+)
- DapA, 4-hydroxy-tetrahydrodipicolinate synthase (COG0329; EC 4.3.3.7): BRCON_0048 (AXA34825.1, 294 aa), BRCON_1094 (AXA35871.1, 357 aa)
  L-aspartate 4-semialdehyde + pyruvate = (2S,4S)-4-hydroxy-2,3,4,5-tetrahydrodipicolinate + H2O + H(+)
- DapB, 4-hydroxy-tetrahydrodipicolinate reductase (COG0289; EC 1.17.1.8): BRCON_0502 (AXA35279.1, 267 aa)
  (1) (S)-2,3,4,5-tetrahydrodipicolinate + NAD(+) + H2O = (2S,4S)-4-hydroxy-2,3,4,5-tetrahydrodipicolinate + NADH + H(+). (2) (S)-2,3,4,5-tetrahydrodipicolinate + NADP(+) + H2O = (2S,4S)-4-hydroxy-2,3,4,5-tetrahydrodipicolinate + NADPH + H(+)
- DapF, Diaminopimelate epimerase (COG0253; EC 5.1.1.7): BRCON_1067 (AXA35844.1, 271 aa)
  (2S,6S)-2,6-diaminopimelate = meso-2,6-diaminopimelate
- LysA, Diaminopimelate decarboxylase (COG0019; EC 4.1.1.20): BRCON_1929 (AXA36706.1, 428 aa)
  meso-2,6-diaminopimelate + H(+) = L-lysine + CO2
- ARO8, 2-aminoadipate aminotransferase (COG1167; EC 2.6.1.39): BRCON_2478 (AXA37235.1, 424 aa)
  L-2-aminoadipate + 2-oxoglutarate = 2-oxoadipate + L-glutamate
Not found in this genome: DapD (COG2171), AbgB (COG1473), LysX (COG0189), Lys2b (COG3320), Saccharopine reductase (COG1748)

Pathway or system: Lysine biosynthesis.
